MapMan bin: Protein biosynthesis > aminoacyl-tRNA synthetase activities > glutamyl-tRNA-dependent amidotransferase complex > component GatA
Species: Salvia bowleyana
Database: MapMan bin assignment (PLAZA 5.0)
Identifier: 17.2.8.1
Parent bin: Protein biosynthesis > aminoacyl-tRNA synthetase activities > glutamyl-tRNA-dependent amidotransferase complex

Genes assigned to this bin (1):
- SalBow7G4591
